Organism: Bos taurus

Inferred computationally, by protein orthology, from the curated human pathway; names of forms and residue numbers follow that pathway's proteins.

Steps in order:

1. UPF1 binds an mRNP with a termination codon preceding an Exon Junction Complex
Equation: UPF1 + SMG1:SMG8:SMG9 Complex + Translated mRNA Complex with Premature Termination Codon Preceding Exon Junction → SMG1:UPF1:EJC:Translated mRNP
Location: cytosol
Where:
  SMG1:SMG8:SMG9 Complex = complex of SMG1, SMG9, SMG8
  Translated mRNA Complex with Premature Termination Codon Preceding Exon Junction = complex of 80S ribosome, eRF3:GDP, Ghost homologue of tRNA, Exon Junction:UPF2:UPF3 Complex, mRNA Complex with a Premature Termination Codon Preceding an Exon Junction, ETF1
  80S ribosome = complex of 60S ribosomal complex, 40S ribosomal complex
  60S ribosomal complex = complex of RPL18, RPL35, RPL13, RPL24, RPL37A, RPL39, Homologues of RPL15, RPL6, RPLP0, RPL21, RPLP2, RPL5, RPL10,RPL10L, UBA52, RPL27A(2-148), RPL38, RPL30, Ghost homologue of 5.8S rRNA, RPL8, RPL26,RPL26L1, RPL12, RPL9, RPL37, Ghost homologue of 28S rRNA, RPL36A,RPL36AL, A0A3Q1LJM7, RPL18A, Ghost homologue of RPL41, Ghost homologue of RPL31, RPL29, RPLP1, RPL36, RPL11, RPL27, RPL35A, RPL28, RPL4, RPL3,RPL3L, RPL23, RPL34, RPL22,RPL22L1, RPL13A, RPL14, Homologues of RPL23A, RPL10A, Ghost homologue of 5S rRNA, RPL19, RPL32, RPL7, Homologues of RPL17
  Homologues of RPL15 = any of A0A3Q1LST0, LOC101903301, RPL15
  RPL10,RPL10L = any of RPL10, RPL10L
  RPL26,RPL26L1 = any of RPL26, RPL26L1
  RPL36A,RPL36AL = any of Homologues of RPL36A, Homologues of RPL36AL
  Homologues of RPL36A = any of F1MG09, LOC101906221(2-106), RPL36A(2-106)
  Homologues of RPL36AL = any of RPL36AL homologue F1MG09, LOC101906221(1-106), RPL36A(1-106)
  RPL3,RPL3L = any of RPL3, RPL3L
  RPL22,RPL22L1 = any of Homologues of RPL22L1
  Homologues of RPL22L1 = any of A0A3Q1NDD7, RPL22L1
  Homologues of RPL23A = any of RPL23A, LOC132344467
  Homologues of RPL17 = any of A0A3Q1MGH0, A0A452DJL1, E1B871, E1BG46, F1MQJ8, F1N0W3, G3N288, G3N3W9, G3X7T9
  40S ribosomal complex = complex of Ghost homologue of 18S rRNA, RPS20, RPS8, RPS15A, Ghost homologue of FAU, RPS4X,RPS4Y1,RPS4Y2, UBB(77-156), Homologues of RPS23, RPS13, RPS11, F1MR01, RPS12, RPS5, RPS15, RPS7, RPS24, RPS3, RPS18, RPS6, RPS21, RPS16, RPS25, RPS9, RPSA, RPS19, RPS28, A0A3Q1MBL4(1-293), RPS26, RPS29, RPS27,RPS27L, RPS10, RPS17, RPS3A
  RPS4X,RPS4Y1,RPS4Y2 = any of RPS4X, Homologues of RPS4Y1
  Homologues of RPS4Y1 = any of A0A3Q1LQD0, RPS4Y1, E1BGR7, F1MJH2, G3N0K3, G3N267, RPS4 (RPS4X)
  Homologues of RPS23 = any of E1BEQ3, RPS23
  RPS27,RPS27L = any of RPS27, RPS27L
  eRF3:GDP = complex of GDP, eRF3
  eRF3 = any of GSPT1, GSPT2
  Exon Junction:UPF2:UPF3 Complex = complex of Ghost homologue of UPF3, UPF2, Core Exon Junction Complex (Core EJC), RNPS1
  Core Exon Junction Complex (Core EJC) = complex of CASC3, EIF4A3(2-411), Magoh-Y14 complex
  Magoh-Y14 complex = complex of Ghost homologue of RBM8A, MAGOH,MAGOHB
  MAGOH,MAGOHB = any of MAGOH, MAGOHB
  mRNA Complex with a Premature Termination Codon Preceding an Exon Junction = complex of Cap Binding Complex (CBC), mRNA with premature termination codon preceding exon junction, PABPC1, EIF4G1
  Cap Binding Complex (CBC) = complex of NCBP2, NCBP1
  SMG1:UPF1:EJC:Translated mRNP = complex of UPF1, SMG1:SMG8:SMG9 Complex, Translated mRNA Complex with Premature Termination Codon Preceding Exon Junction
Evidence (PubMed): 16601204, 11532962, 18066079, 19478851, 15034551, 14973490, 19359157, 19417104, 21419344, 16209946, 18657639, 16186820, 19556969, 18256688, 11546874, 20691628, 17363904, 18423202, 11551508, 16452507, 18524595, 20479275, 12718880, 17352659, 19503078, 17803942, 19859661, 19909264
Leads to: step 2

2. SMG1 phosphorylates UPF1 (enhanced by Exon Junction Complex)
Equation: SMG1:UPF1:EJC:Translated mRNP + 4 ATP → 4 ADP + SMG1:Phosphorylated UPF1:EJC:Translated mRNP
Location: cytosol
Catalyst: SMG1:UPF1:EJC:Translated mRNP, protein serine/threonine kinase activity (active unit: SMG1) (EC 2.7.11.-)
Where:
  SMG1:Phosphorylated UPF1:EJC:Translated mRNP = complex of phospho-UPF1, SMG1:SMG8:SMG9 Complex, Translated mRNA Complex with Premature Termination Codon Preceding Exon Junction
  phospho-UPF1: with O-phospho-L-serine at 1089, O-phospho-L-serine at 1107, O-phospho-L-serine at 1084, O-phospho-L-serine at 1127
Evidence (PubMed): 11544179, 16452507, 11331269, 19359157, 19417104, 20817927, 14636577
Leads to: step 3

3. p-4S-UPF1 recruits SMG5, SMG7, SMG6, PNRC2, DCP1A, and PP2A
Equation: DCP1A + SMG5 + PNRC2 + SMG6 + SMG1:Phosphorylated UPF1:EJC:Translated mRNP + SMG7 + PP2A (Aalpha:B55alpha:Calpha) → Phosphorylated UPF1:SMG5:SMG7:SMG6:PP2A:Translated mRNP
Location: cytosol
Where:
  PP2A (Aalpha:B55alpha:Calpha) = complex of PPP2CA, PPP2R1A, A0A3Q1M3I6
  Phosphorylated UPF1:SMG5:SMG7:SMG6:PP2A:Translated mRNP = complex of SMG5, Ghost homologue of UPF3AS-2, SMG6, SMG7, phospho-UPF1, Translated mRNA Complex with Premature Termination Codon Preceding Exon Junction, PP2A (Aalpha:B55alpha:Calpha)
Evidence (PubMed): 15546618, 17053788, 20023408, 19060897, 19150429, 14636577, 15721257, 12554878, 23085078, 23234702, 20930030, 17893241, 18423202
Leads to: step 4

4. SMG6 hydrolyzes mRNA with premature termination codon
Equation: Phosphorylated UPF1:SMG5:SMG7:SMG6:PP2A:Translated mRNP → mRNA Cleaved by SMG6
Location: cytosol
Catalyst: Phosphorylated UPF1:SMG5:SMG7:SMG6:PP2A:Translated mRNP, RNA endonuclease activity (active unit: SMG6)
Where:
  mRNA Cleaved by SMG6 = complex of 3' Fragment of Cleaved mRNA, Cap Binding Complex (CBC), PABPC1, SMG5, SMG6, EIF4G1, phospho-UPF1, SMG7, 5' Fragment of Cleaved mRNA, PP2A (Aalpha:B55alpha:Calpha)
Evidence (PubMed): 18974281, 17053788, 19060897
Leads to: step 5

5. Decay of mRNA in SMG6:SMG5:SMG7:mRNA complex
Equation: mRNA Cleaved by SMG6 → Cap Binding Complex (CBC) + PABPC1 + UPF1 + SMG5 + SMG6 + EIF4G1 + SMG7 + PP2A (Aalpha:B55alpha:Calpha)
Location: cytosol
Positive regulators: PP2A (Aalpha:B55alpha:Calpha) | phospho-UPF1
Evidence (PubMed): 12832468, 18974281, 15546618, 20023408, 12417715, 14742663, 21145460, 19060897, 14636577, 12554878, 14527413, 20930030, 19859661, 16284618

Participating genes (126): A0A3Q1LJM7, A0A3Q1LQD0, A0A3Q1LST0, A0A3Q1M3I6, A0A3Q1MBL4, A0A3Q1MGH0, A0A3Q1NDD7, A0A452DJL1, CASC3, DCP1A, E1B871, E1BEQ3, E1BG46, E1BGR7, EIF4A3, EIF4G1, ETF1, F1MG09, F1MJH2, F1MQJ8, F1MR01, F1N0W3, G3N0K3, G3N267, G3N288, G3N3W9, G3X7T9, GSPT1, GSPT2, LOC101903301, LOC101906221, LOC132344467, MAGOH, MAGOHB, NCBP1, NCBP2, PABPC1, PNRC2, PPP2CA, PPP2R1A, RNPS1, RPL10, RPL10A, RPL10L, RPL11, RPL12, RPL13, RPL13A, RPL14, RPL15, RPL18, RPL18A, RPL19, RPL21, RPL22L1, RPL23, RPL23A, RPL24, RPL26, RPL26L1, RPL27, RPL27A, RPL28, RPL29, RPL3, RPL30, RPL32, RPL34, RPL35, RPL35A, RPL36, RPL36A, RPL37, RPL37A, RPL38, RPL39, RPL3L, RPL4, RPL5, RPL6, RPL7, RPL8, RPL9, RPLP0, RPLP1, RPLP2, RPS10, RPS11, RPS12, RPS13, RPS15, RPS15A, RPS16, RPS17, RPS18, RPS19, RPS20, RPS21, RPS23, RPS24, RPS25, RPS26, RPS27, RPS27L, RPS28, RPS29, RPS3, RPS3A, RPS4X, RPS4Y1, RPS5, RPS6, RPS7, RPS8, RPS9, RPSA, SMG1, SMG5, SMG6, SMG7, SMG8, SMG9, UBA52, UBB, UPF1, UPF2

Name of the pathway: Nonsense Mediated Decay (NMD) enhanced by the Exon Junction Complex (EJC)
Reactome R-BTA-975957

Part of: Nonsense-Mediated Decay (NMD)

Evidence (PubMed): 19410547, 21496649, 20795950, 17352659, 19359157, 17531985, 19859661, 17671086